Styrene degradation - Vibrio antiquarius
KEGG pathway vex00643
Organism: Vibrio antiquarius (Prokaryotes > Bacteria > other Gammaproteobacteria > Vibrio)
The steps and any description are KEGG's general ones. This genome's genes are matched to them by orthology.
Class: Metabolism > Xenobiotics biodegradation and metabolism

[Reactions]
* Homogentisate => 4-Maleylacetoacetate. Homogentisate + Oxygen <=> 4-Maleylacetoacetate (R02519, EC 1.13.11.5). Catalysed by homogentisate 1,2-dioxygenase: VEA_003654.
* 4-Maleylacetoacetate <=> 4-Fumarylacetoacetate (R03181, EC 5.2.1.2). Catalysed by maleylacetoacetate isomerase: VEA_003652.
* 4-Fumarylacetoacetate => Fumarate + Acetoacetate. Acetoacetate + Fumarate <=> 4-Fumarylacetoacetate + H2O (R01364, EC 3.7.1.2). Catalysed by fumarylacetoacetate (FAA) hydrolase: VEA_003653.

[Compounds on the reference map, across all species]
Fumarate; Acetoacetate; (S)-Lactate; Acrylic acid; Homogentisate; 2-Hydroxy-2,4-pentadienoate; Phenylacetaldehyde; Lactoyl-CoA; Propenoyl-CoA; 4-Maleylacetoacetate; 4-Fumarylacetoacetate; Acrylamide; Acrylonitrile; 2-Phenylacetamide; 3-Hydroxyphenylacetate; 2-Hydroxyphenylacetate; Styrene; Styrene-cis-2,3-dihydrodiol; 3-Vinylcatechol; Phenylacetic acid; 2-Hydroxy-6-oxoocta-2,4,7-trienoate; Phenylacetonitrile; (Z)-Phenylacetaldehyde oxime; (S)-2-Phenyloxirane

[Related pathways]
* Citrate cycle (TCA cycle); Phenylalanine metabolism; Benzoate degradation; Pyruvate metabolism; Propanoate metabolism
